EMBL GEMs Paenibacillus pinihumi DSM 23905 JCM 16419: genome-scale metabolic model of Paenibacillus pinihumi DSM 23905 JCM 16419
Built automatically with CarveMe from the RefSeq genome (Machado et al. 2018, PMID 30192979).

The model has 1686 reactions, 1221 metabolites and 943 genes. Metabolites by compartment: cytosol 836, extracellular space 195, periplasm 190.
The model file names no subsystems; reactions are grouped by the subsystem or pathway that their identifiers have in BiGG, VMH, KEGG or MetaCyc, so a group may be only a fragment of its pathway.

Subsystems (reactions, genes):
- Exchange and demand reactions: 197, 0
- Glycerophospholipid metabolism: 121, 17
- Transport, Inner Membrane: 114, 55
- Transport: 107, 128
- Cell Envelope Biosynthesis: 102, 64
- Cofactor and Prosthetic Group Biosynthesis: 101, 106
- Nucleotide Salvage Pathway: 95, 62
- Alternate Carbon Metabolism: 86, 90
- Transport, Outer Membrane Porin: 77, 2
- Membrane Lipid Metabolism: 44, 25
- Inorganic Ion Transport and Metabolism: 36, 21
- Transport, extracellular: 35, 28
- Arginine and proline metabolism: 32, 38
- Amino acids and related molecules: 25, 18
- Methionine Metabolism: 23, 16
- Tyrosine, Tryptophan, and Phenylalanine Metabolism: 23, 32
- Purine and Pyrimidine Biosynthesis: 22, 24
- Reactions with no subsystem: 20, 19
- Valine, leucine, and isoleucine metabolism: 17, 15
- Glycolysis / Gluconeogenesis: 16, 28
- Murein Recycling: 14, 16
- Cysteine Metabolism: 14, 21
- Amino Acid Metabolism: 13, 8
- Citric Acid Cycle: 13, 15
- Threonine and Lysine Metabolism: 13, 19
- Murein Biosynthesis: 12, 5
- Pentose phosphate pathway: 12, 14
- Transport, Outer Membrane: 11, 2
- Nucleotides and nucleic acids: 11, 6
- Folate Metabolism: 11, 9
- Carbohydrates and related molecules: 11, 10
- Histidine metabolism: 10, 15
- Alanine and Aspartate Metabolism: 9, 17
- Membrane Metabolism: 9, 4
- Pyruvate metabolism: 8, 6
- Glycine and Serine Metabolism: 8, 12
- Phosphate and sulfur: 8, 3
- Oxidative Phosphorylation: 8, 16
- Aromatic Compounds Degradation, B Ketoadipate pathway: 7, 4
- Nitrogen metabolism: 7, 2
- PHAs Metabolism: 6, 1
- Methylglyoxal Metabolism: 6, 11
- Lysine metabolism: 6, 4
- Vitamins and Cofactor Biosynthesis: 6, 6
- 4 hydroxyphenylacetate catabolism: 5, 4
- Glutamate metabolism: 5, 8
- Anaplerotic Reactions: 5, 5
- NAD Metabolism: 5, 4
- Tyrosine metabolism: 4, 2
- Nucleotide Metabolism: 4, 4
- Glycine, serine and threonine metabolism: 4, 1
- Valine, leucine and isoleucine degradation: 4, 4
- Fatty acid synthesis: 4, 7
- Galactose metabolism: 4, 2
- Xylan Metabolism: 4, 1
- Glyoxylate and dicarboxylate metabolism: 4, 4
- Fatty Acid Degradation: 3, 4
- Lysine biosynthesis: 3, 2
- Glycerolipid metabolism: 3, 4
- Purine metabolism: 3, 3
- Sulfur metabolism: 3, 2
- Starch and sucrose metabolism: 3, 3
- Membrane bioenergetics: 3, 3
- Pyrimidine metabolism: 3, 3
- Fatty acid activation: 3, 2
- Fructose and mannose metabolism: 3, 6
- Glyoxylate Metabolism: 3, 2
- Mannan Metabolism: 3, 1
- TCA cycle: 3, 4
- 1 2 Propanediol Catabolism: 2, 1
- Glycolysis: 2, 2
- Propanoate metabolism: 2, 1
- Nucleotides: 2, 2
- Coenzymes and prosthetic groups: 2, 2
- Tryptophan metabolism: 2, 6
- Aromatic Compounds Degradation, Toluene Pathway: 2, 1
- Folate biosynthesis: 2, 2
- Pyrimidine catabolism: 2, 1
- Riboflavin metabolism: 2, 1
- Glucan Metabolism: 2, 2
- Lipids: 2, 7
- Laminarine Metabolism: 2, 2
- Mannitol Metabolism: 2, 0
- Biomass and maintenance functions: 2, 4
- Gluconeogenesis: 2, 0
- Respiration: 2, 2
- Ubiquinone and other terpenoid-quinone biosynthesis: 1, 0
- Vitamins & Cofactor Biosynthesis: 1, 2
- Purine metabolism (De novo): 1, 2
- Redox Metabolism: 1, 1
- ATP-driven transport: 1, 3
- Urea cycle/amino group metabolism: 1, 1
- Alternate Carbon and Nitrogen source, Amines and Polyamines Metabolism: 1, 1
- Other Amino Acid Metabolism: 1, 1
- UTP/CTP de novo Synthesis: 1, 1
- Fatty Acid Metabolism: 1, 0
- Energy Metabolism: 1, 0
- Respiratory chain: 1, 0
- One carbon pool by folate: 1, 0
- Butanoate metabolism: 1, 1
- Terpenoid backbone biosynthesis: 1, 0
- ICIT transport: 1, 0
- Central Metabolism: 1, 3
- Fatty acid elongation: 1, 7
- Channel-type facilitator: 1, 6
- Inositol phosphate metabolism: 1, 0
- Inositol Metabolism: 1, 1
- Nicotinate and nicotinamide metabolism: 1, 1
- Other: 1, 0
- Nitrite metabolism: 1, 1
- Photorespiration/Glyoxylate Degredation: 1, 2
- Aromatic Acid Breakdown: 1, 1
- Starch metabolism: 1, 1
- Secondary transporters: 1, 0
- Alanine, aspartate and glutamate metabolism: 1, 1
- Oxidoreduction of electron transfer metabolites: 1, 1
- Lipopolysaccharide biosynthesis: 1, 1
- Cofactor and Prosthetic Group Metabolism: 1, 3
- Glycine, serine, alanine, and threonine metabolism: 1, 0
- Aminosugar metabolism: 1, 3
- UREA CYCLE: 1, 3

Biomass reaction Biomass reaction: 0.000215957 10-Formyltetrahydrofolate + 0.497466 L-Alanine + 0.000215957 S-Adenosyl-L-methionine + 0.286451 L-Arginine + 0.233442 L-Asparagine + 0.233442 L-Aspartate + 52.4155 ATP + 0.00504062 Calcium + 0.00504062 Chloride + 0.000557809 Coenzyme A + 9.68419e-05 Co2+ + 0.129292 CTP + 0.000686609 Cu2+ + 0.0886878 L-Cysteine + 0.0253397 DATP + 0.0261638 DCTP + 0.0261638 DGTP + 0.0253397 DTTP + 0.000215957 Flavin adenine dinucleotide oxidized + 0.00650293 Fe2+ + 0.00756142 Fe3+ + 0.254849 L-Glutamine + 0.254849 L-Glutamate + 0.59329 Glycine + 0.208303 GTP + 47.0666 H2O + 0.0917461 L-Histidine + 0.281354 L-Isoleucine + 0.189029 Potassium + 0.436303 L-Leucine + 0.332324 L-Lysine + 0.148832 L-Methionine + 0.00840103 Magnesium + 0.000215957 5,10-Methylenetetrahydrofolate + 0.000669178 Mn2+ + 9.68419e-05 Menaquinol 8 + 0.00177318 Nicotinamide adenine dinucleotide + 0.000432883 Nicotinamide adenine dinucleotide phosphate + 0.179414 L-Phenylalanine + 0.214074 L-Proline + 0.000215957 Pyridoxal 5'-phosphate + 0.000215957 Riboflavin + 0.208977 L-Serine + 0.004201 Sulfate + 0.000215957 5,6,7,8-Tetrahydrofolate + 0.000215957 Thiamine diphosphate + 0.245675 L-Threonine + 0.0550478 L-Tryptophan + 0.133541 L-Tyrosine + 0.0968419 Undecaprenyl-diphospho-N-acetylmuramoyl-(N-acetylglucosamine)-L-ala-D-glu-meso-2,6-diaminopimeloyl-D-ala-D-ala + 0.139553 UTP + 0.409798 L-Valine + 0.000330231 Zinc => 52.2462 ADP + 52.2462 H+ + 52.242 Phosphate + 0.749462 Diphosphate